A KEGG organism pathway
Organism: Muscardinus avellanarius (hazel dormouse)
Genes are placed on KEGG's reference pathway by orthology. The organism may not use every step.
Only part of this genome's gene assignments is listed here.

[Reaction sequence 1]
1. Palmitoyl-CoA => trans-Hexadec-2-enoyl-CoA. Palmitoyl-CoA + FAD <=> trans-Hexadec-2-enoyl-CoA + FADH2 (R01279, EC 1.3.3.6, 1.3.8.7). Catalysed by acyl-CoA oxidase: ACOX3 (308264473), ACOX1 (308274896); acyl-CoA dehydrogenase: ACADM (308260841).
2. trans-Hexadec-2-enoyl-CoA <=> (S)-3-Hydroxyhexadecanoyl-CoA. (S)-3-Hydroxyhexadecanoyl-CoA <=> trans-Hexadec-2-enoyl-CoA + H2O (R04738, EC 4.2.1.17). Catalysed by enoyl-CoA hydratase: ECHS1 (308262698); enoyl-CoA hydratase / 3-hydroxyacyl-CoA dehydrogenase / 3,2-trans-enoyl-CoA isomerase: EHHADH (308263810); enoyl-CoA hydratase / long-chain 3-hydroxyacyl-CoA dehydrogenase: HADHA (308273820).
3. (S)-3-Hydroxyhexadecanoyl-CoA <=> 3-Oxopalmitoyl-CoA. (S)-3-Hydroxyhexadecanoyl-CoA + NAD+ <=> 3-Oxopalmitoyl-CoA + NADH + H+ (R04737, EC 1.1.1.211, 1.1.1.35). Catalysed by enoyl-CoA hydratase / 3-hydroxyacyl-CoA dehydrogenase / 3,2-trans-enoyl-CoA isomerase: EHHADH; enoyl-CoA hydratase / long-chain 3-hydroxyacyl-CoA dehydrogenase: HADHA.
4. 3-Oxopalmitoyl-CoA <=> Tetradecanoyl-CoA + Acetyl-CoA. Tetradecanoyl-CoA + Acetyl-CoA <=> CoA + 3-Oxopalmitoyl-CoA (R03991, EC 2.3.1.16). Catalysed by acetyl-CoA acyltransferase 2: ACAA2 (308276088).
5. Tetradecanoyl-CoA => trans-Tetradec-2-enoyl-CoA. Tetradecanoyl-CoA + FAD <=> trans-Tetradec-2-enoyl-CoA + FADH2 (R03990, EC 1.3.3.6, 1.3.8.7). Catalysed by acyl-CoA oxidase: ACOX3, ACOX1; acyl-CoA dehydrogenase: ACADM.
6. trans-Tetradec-2-enoyl-CoA <=> (S)-3-Hydroxytetradecanoyl-CoA. (S)-3-Hydroxytetradecanoyl-CoA <=> trans-Tetradec-2-enoyl-CoA + H2O (R04740, EC 4.2.1.17). Catalysed by enoyl-CoA hydratase: ECHS1; enoyl-CoA hydratase / 3-hydroxyacyl-CoA dehydrogenase / 3,2-trans-enoyl-CoA isomerase: EHHADH; enoyl-CoA hydratase / long-chain 3-hydroxyacyl-CoA dehydrogenase: HADHA.
7. (S)-3-Hydroxytetradecanoyl-CoA <=> 3-Oxotetradecanoyl-CoA. (S)-3-Hydroxytetradecanoyl-CoA + NAD+ <=> 3-Oxotetradecanoyl-CoA + NADH (R04739, EC 1.1.1.211, 1.1.1.35). Catalysed by enoyl-CoA hydratase / 3-hydroxyacyl-CoA dehydrogenase / 3,2-trans-enoyl-CoA isomerase: EHHADH; enoyl-CoA hydratase / long-chain 3-hydroxyacyl-CoA dehydrogenase: HADHA.
8. 3-Oxotetradecanoyl-CoA <=> Lauroyl-CoA + Acetyl-CoA. Lauroyl-CoA + Acetyl-CoA <=> CoA + 3-Oxotetradecanoyl-CoA (R03858, EC 2.3.1.16). Catalysed by acetyl-CoA acyltransferase 2: ACAA2.
9. Lauroyl-CoA => 2-trans-Dodecenoyl-CoA. Lauroyl-CoA + FAD <=> 2-trans-Dodecenoyl-CoA + FADH2 (R03857, EC 1.3.3.6, 1.3.8.7). Catalysed by acyl-CoA oxidase: ACOX3, ACOX1; acyl-CoA dehydrogenase: ACADM.
10. 2-trans-Dodecenoyl-CoA <=> (S)-3-Hydroxydodecanoyl-CoA. (S)-3-Hydroxydodecanoyl-CoA <=> 2-trans-Dodecenoyl-CoA + H2O (R04170, EC 4.2.1.17). Catalysed by enoyl-CoA hydratase: ECHS1; enoyl-CoA hydratase / 3-hydroxyacyl-CoA dehydrogenase / 3,2-trans-enoyl-CoA isomerase: EHHADH; enoyl-CoA hydratase / long-chain 3-hydroxyacyl-CoA dehydrogenase: HADHA.
11. (S)-3-Hydroxydodecanoyl-CoA <=> 3-Oxododecanoyl-CoA. (S)-3-Hydroxydodecanoyl-CoA + NAD+ <=> 3-Oxododecanoyl-CoA + NADH + H+ (R04741, EC 1.1.1.211, 1.1.1.35). Catalysed by enoyl-CoA hydratase / 3-hydroxyacyl-CoA dehydrogenase / 3,2-trans-enoyl-CoA isomerase: EHHADH; enoyl-CoA hydratase / long-chain 3-hydroxyacyl-CoA dehydrogenase: HADHA.
12. 3-Oxododecanoyl-CoA <=> Decanoyl-CoA + Acetyl-CoA. Decanoyl-CoA + Acetyl-CoA <=> CoA + 3-Oxododecanoyl-CoA (R04742, EC 2.3.1.16). Catalysed by acetyl-CoA acyltransferase 2: ACAA2.
13. Decanoyl-CoA => trans-Dec-2-enoyl-CoA. Decanoyl-CoA + FAD <=> trans-Dec-2-enoyl-CoA + FADH2 (R04754, EC 1.3.3.6, 1.3.8.7). Catalysed by acyl-CoA oxidase: ACOX3, ACOX1; acyl-CoA dehydrogenase: ACADM.
14. trans-Dec-2-enoyl-CoA <=> (S)-Hydroxydecanoyl-CoA. (S)-Hydroxydecanoyl-CoA <=> trans-Dec-2-enoyl-CoA + H2O (R04744, EC 4.2.1.17). Catalysed by enoyl-CoA hydratase: ECHS1; enoyl-CoA hydratase / 3-hydroxyacyl-CoA dehydrogenase / 3,2-trans-enoyl-CoA isomerase: EHHADH; enoyl-CoA hydratase / long-chain 3-hydroxyacyl-CoA dehydrogenase: HADHA.
15. (S)-Hydroxydecanoyl-CoA <=> 3-Oxodecanoyl-CoA. (S)-Hydroxydecanoyl-CoA + NAD+ <=> 3-Oxodecanoyl-CoA + NADH + H+ (R04743, EC 1.1.1.211, 1.1.1.35). Catalysed by enoyl-CoA hydratase / 3-hydroxyacyl-CoA dehydrogenase / 3,2-trans-enoyl-CoA isomerase: EHHADH; enoyl-CoA hydratase / long-chain 3-hydroxyacyl-CoA dehydrogenase: HADHA.
16. 3-Oxodecanoyl-CoA <=> Octanoyl-CoA + Acetyl-CoA. Octanoyl-CoA + Acetyl-CoA <=> CoA + 3-Oxodecanoyl-CoA (R03778, EC 2.3.1.16). Catalysed by acetyl-CoA acyltransferase 2: ACAA2.
17. Octanoyl-CoA => trans-Oct-2-enoyl-CoA. Octanoyl-CoA + FAD <=> trans-Oct-2-enoyl-CoA + FADH2 (R03777, EC 1.3.3.6, 1.3.8.7). Catalysed by acyl-CoA oxidase: ACOX3, ACOX1; acyl-CoA dehydrogenase: ACADM.
18. trans-Oct-2-enoyl-CoA <=> (S)-3-Hydroxyoctanoyl-CoA. (S)-3-Hydroxyoctanoyl-CoA <=> trans-Oct-2-enoyl-CoA + H2O (R04746, EC 4.2.1.17). Catalysed by enoyl-CoA hydratase: ECHS1; enoyl-CoA hydratase / 3-hydroxyacyl-CoA dehydrogenase / 3,2-trans-enoyl-CoA isomerase: EHHADH; enoyl-CoA hydratase / long-chain 3-hydroxyacyl-CoA dehydrogenase: HADHA.
19. (S)-3-Hydroxyoctanoyl-CoA <=> 3-Oxooctanoyl-CoA. (S)-3-Hydroxyoctanoyl-CoA + NAD+ <=> 3-Oxooctanoyl-CoA + NADH + H+ (R04745, EC 1.1.1.211, 1.1.1.35). Catalysed by enoyl-CoA hydratase / 3-hydroxyacyl-CoA dehydrogenase / 3,2-trans-enoyl-CoA isomerase: EHHADH; enoyl-CoA hydratase / long-chain 3-hydroxyacyl-CoA dehydrogenase: HADHA.
20. 3-Oxooctanoyl-CoA <=> Hexanoyl-CoA + Acetyl-CoA. Hexanoyl-CoA + Acetyl-CoA <=> CoA + 3-Oxooctanoyl-CoA (R04747, EC 2.3.1.16). Catalysed by acetyl-CoA acyltransferase 2: ACAA2.
21. Hexanoyl-CoA => trans-Hex-2-enoyl-CoA. Hexanoyl-CoA + FAD <=> trans-Hex-2-enoyl-CoA + FADH2 (R04751, EC 1.3.3.6, 1.3.8.7). Catalysed by acyl-CoA oxidase: ACOX3, ACOX1; acyl-CoA dehydrogenase: ACADM.
22. trans-Hex-2-enoyl-CoA <=> (S)-Hydroxyhexanoyl-CoA. (S)-Hydroxyhexanoyl-CoA <=> trans-Hex-2-enoyl-CoA + H2O (R04749, EC 4.2.1.17). Catalysed by enoyl-CoA hydratase: ECHS1; enoyl-CoA hydratase / 3-hydroxyacyl-CoA dehydrogenase / 3,2-trans-enoyl-CoA isomerase: EHHADH; enoyl-CoA hydratase / long-chain 3-hydroxyacyl-CoA dehydrogenase: HADHA.
23. (S)-Hydroxyhexanoyl-CoA <=> 3-Oxohexanoyl-CoA. (S)-Hydroxyhexanoyl-CoA + NAD+ <=> 3-Oxohexanoyl-CoA + NADH + H+ (R04748, EC 1.1.1.211, 1.1.1.35). Catalysed by enoyl-CoA hydratase / 3-hydroxyacyl-CoA dehydrogenase / 3,2-trans-enoyl-CoA isomerase: EHHADH; enoyl-CoA hydratase / long-chain 3-hydroxyacyl-CoA dehydrogenase: HADHA.
24. 3-Oxohexanoyl-CoA <=> Butanoyl-CoA + Acetyl-CoA. Acetyl-CoA + Butanoyl-CoA <=> CoA + 3-Oxohexanoyl-CoA (R01177, EC 2.3.1.16, 2.3.1.9). Catalysed by acetyl-CoA C-acetyltransferase: ACAT1 (308266589); acetyl-CoA acyltransferase 2: ACAA2.
25. Butanoyl-CoA => Crotonoyl-CoA. Butanoyl-CoA + FAD <=> FADH2 + Crotonoyl-CoA (R01175, EC 1.3.3.6, 1.3.8.7). Catalysed by acyl-CoA oxidase: ACOX3, ACOX1; acyl-CoA dehydrogenase: ACADM.
26. Crotonoyl-CoA <=> (S)-3-Hydroxybutanoyl-CoA. (S)-3-Hydroxybutanoyl-CoA <=> Crotonoyl-CoA + H2O (R03026, EC 4.2.1.17). Catalysed by enoyl-CoA hydratase: ECHS1; enoyl-CoA hydratase / 3-hydroxyacyl-CoA dehydrogenase / 3,2-trans-enoyl-CoA isomerase: EHHADH; enoyl-CoA hydratase / long-chain 3-hydroxyacyl-CoA dehydrogenase: HADHA.
27. (S)-3-Hydroxybutanoyl-CoA <=> Acetoacetyl-CoA. (S)-3-Hydroxybutanoyl-CoA + NAD+ <=> Acetoacetyl-CoA + NADH + H+ (R01975, EC 1.1.1.35). Catalysed by enoyl-CoA hydratase / 3-hydroxyacyl-CoA dehydrogenase / 3,2-trans-enoyl-CoA isomerase: EHHADH.
28. Acetoacetyl-CoA <=> Acetyl-CoA. 2 Acetyl-CoA <=> CoA + Acetoacetyl-CoA (R00238, EC 2.3.1.16, 2.3.1.9). Catalysed by acetyl-CoA C-acetyltransferase: ACAT1; acetyl-CoA acyltransferase 2: ACAA2.

[Further reactions]
- Hexadecanoic acid <=> Palmitoyl-CoA. ATP + Hexadecanoic acid + CoA <=> AMP + Palmitoyl-CoA + Diphosphate (R01280, EC 6.2.1.3). Catalysed by long-chain-fatty-acid---CoA ligase: ACSL3 (308258396), ACSL5 (308262529), ACSL6 (308265579), ACSL1 (308273525), ACSL4 (308279263).
- L-Palmitoylcarnitine => Palmitoyl-CoA. Palmitoyl-CoA + L-Carnitine <=> CoA + L-Palmitoylcarnitine (R01923, EC 2.3.1.21). Catalysed by carnitine O-palmitoyltransferase 2: CPT2 (308259853); carnitine O-palmitoyltransferase 1, muscle isoform: CPT1B (308270623); carnitine O-palmitoyltransferase 1, brain isoform: CPT1C (308267742).
- cis,cis-3,6-Dodecadienoyl-CoA <=> trans,cis-Lauro-2,6-dienoyl-CoA (R04756, EC 5.3.3.8). Catalysed by enoyl-CoA hydratase / 3-hydroxyacyl-CoA dehydrogenase / 3,2-trans-enoyl-CoA isomerase: EHHADH.
- Primary alcohol <=> Aldehyde. Primary alcohol + NAD+ <=> Aldehyde + NADH + H+ (R00623, EC 1.1.1.1). Catalysed by alcohol dehydrogenase 4: LOC308264391 (308264391).
- Aldehyde <=> Fatty acid. Aldehyde + NAD+ + H2O <=> Fatty acid + NADH + H+ (R00631, EC 1.2.1.3). Catalysed by aldehyde dehydrogenase family 9 member A1: ALDH9A1 (308264853).
- Fatty acid => omega-Hydroxy fatty acid. Fatty acid + Oxygen + [Reduced NADPH---hemoprotein reductase] <=> omega-Hydroxy fatty acid + [Oxidized NADPH---hemoprotein reductase] + H2O (R01348, EC 1.14.14.80). Catalysed by long-chain fatty acid omega-monooxygenase: CYP2U1 (308264025).

The pathway described above: Fatty acid degradation - Muscardinus avellanarius (hazel dormouse)
KEGG pathway mave00071
Class: Metabolism > Lipid metabolism

[Modules complete in this genome]
- beta-Oxidation, acyl-CoA synthesis (M00086)
- beta-Oxidation (M00087)
